Carbohydrate-active enzymes of one genome, by CAZy family (locus or protein name [GenBank protein]).
Glycoside Hydrolases (GH) in 2 proteins; Carbohydrate Esterases (CE) in 1 proteins; Carbohydrate-Binding Modules (CBM) in 1 proteins

GH13
  NB626_03360 (fragment) [XKK66352.1]
CE9
  NB626_03270 [XKK66334.1]
CBM48+GH13
  NB626_03355 (fragment) [XKK66351.1]

Name of this entry: Mesomycoplasma hyopneumoniae 13.3A.